MapMan bin: External stimuli response > carbon dioxide > sensing and signalling > signal transducer kinase (HT1)
Species: Hordeum vulgare
Database: MapMan bin assignment (PLAZA 5.0)
Identifier: 26.2.1.2
Parent bin: External stimuli response > carbon dioxide > sensing and signalling

Genes assigned to this bin (2):
- Horvu_MOREX_6H01G233600
- Horvu_MOREX_7H01G542300
